DTTP biosynthesis in Macrococcus lamae

Class: Pyrimidine metabolism. Proteins placed by automatic annotation (unreviewed entries).

Member: thymidylate synthase (EC 2.1.1.45). Genes: thyA (ERX29_01235, A0A4R6BYQ8)
  dUMP + (6R)-5,10-methylene-5,6,7,8-tetrahydrofolate = 7,8-dihydrofolate + dTMP [RHEA:12104]
